Lysine biosynthesis in Kordia SMS9

Genome GCF_003352465.1 (Bacteroidota); 11 of 12 orthologous groups present.

- MetL1, Aspartate kinase (COG0527; EC 2.7.2.4): KORDIASMS9_RS03580 (WP_114901521.1, 416 aa), KORDIASMS9_RS09540 (WP_114902627.1, 800 aa), KORDIASMS9_RS20640 (WP_114904675.1, 815 aa)
- Asd, Aspartate-semialdehyde dehydrogenase (COG0136; EC 1.2.1.11): KORDIASMS9_RS05075 (WP_114901801.1, 329 aa)
- DapA, 4-hydroxy-tetrahydrodipicolinate synthase (COG0329; EC 4.3.3.7): KORDIASMS9_RS15615 (WP_114903734.1, 293 aa), KORDIASMS9_RS16010 (WP_114903809.1, 306 aa)
- DapB, 4-hydroxy-tetrahydrodipicolinate reductase (COG0289; EC 1.17.1.8): KORDIASMS9_RS12510 (WP_114903161.1, 233 aa)
- DapD, Tetrahydrodipicolinate N-succinyltransferase (COG2171; EC 2.3.1.117): KORDIASMS9_RS12395 (WP_114903141.1, 271 aa)
- AbgB, N-acetyldiaminopimelate deacetylase (COG1473; EC 3.5.1.47): KORDIASMS9_RS18945 (WP_114904359.1, 422 aa)
- DapF, Diaminopimelate epimerase (COG0253; EC 5.1.1.7): KORDIASMS9_RS15335 (WP_114903685.1, 259 aa)
- LysA, Diaminopimelate decarboxylase (COG0019; EC 4.1.1.20): KORDIASMS9_RS12165 (WP_114905225.1, 414 aa)
- LysX, LysW-2-aminoadipate ligase (COG0189; EC 6.3.2.43): KORDIASMS9_RS04080 (WP_114901616.1, 333 aa), KORDIASMS9_RS07545 (WP_114902264.1, 297 aa), KORDIASMS9_RS09565 (WP_114902630.1, 317 aa), KORDIASMS9_RS11710 (WP_114903018.1, 335 aa), KORDIASMS9_RS15010 (WP_114903630.1, 272 aa), KORDIASMS9_RS16305 (WP_114903864.1, 299 aa), KORDIASMS9_RS16685 (WP_114903928.1, 343 aa), KORDIASMS9_RS18240 (WP_114904224.1, 313 aa)
- Lys2b, 2-aminoadipate reductase (COG3320; EC 1.2.1.31): KORDIASMS9_RS14405 (WP_114903513.1, 1231 aa)
- Saccharopine reductase, EC 1.5.1.10 (COG1748): KORDIASMS9_RS03070 (WP_114901428.1, 454 aa)
Not found in this genome: ARO8 (COG1167)
